EMBL GEMs Thalassobacter stenotrophicus CECT 5294: Transport, Outer Membrane
Organism: Thalassobacter stenotrophicus CECT 5294
16 reactions and 5 genes.
The model file names no subsystems; reactions are grouped by the subsystem or pathway that their identifiers have in BiGG, VMH, KEGG or MetaCyc, so a group may be only a fragment of its pathway.

- 3-Methylbutanoic acid [extracellular space] ⇌ 3-Methylbutanoic acid [periplasm]. 3-methylbutanoic acid transport via diffusion (extracellular to periplasm), encoded by WP_058122234.1.
- Butanol [extracellular space] ⇌ Butanol [periplasm]. Butanol transport via diffusion (extracellular to periplasm), encoded by WP_058122234.1.
- Benzoate [extracellular space] ⇌ Benzoate [periplasm]. Benzoate transport via diffusion (extracellular to periplasm), encoded by WP_058122234.1.
- Catechol [extracellular space] ⇌ Catechol [periplasm]. Catechol transport via diffusion  extracellular to periplasm, no gene assigned.
- Fe-enterobactin [extracellular space] + H+ [periplasm] → H+ [cytosol] + Fe-enterobactin [periplasm]. Fe-enterobactin transport via ton system (extracellular), no gene assigned.
- Guanine [extracellular space] ⇌ Guanine [periplasm]. Guanine transport via diffusion (extracellular to periplasm), encoded by WP_058122234.1.
- 4-Hydroxyphenylacetate [extracellular space] ⇌ 4-Hydroxyphenylacetate [periplasm]. 4-hydroxyphenylacetate transport via diffusion (extracellular to periplasm), no gene assigned.
- Isobutyrate [extracellular space] ⇌ Isobutyrate [periplasm]. Isobutyrate transport via diffusion (extracellular to periplasm), encoded by WP_058122234.1.
- KDO(2)-lipid IV(A) [periplasm] → KDO(2)-lipid IV(A) [extracellular space]. KDO(2)-lipid IV A transport via vector (periplasm to extracellular), no gene assigned.
- Oxalate [extracellular space] ⇌ Oxalate [periplasm]. Oxalate:Formate antiporter (extracellular to periplasm), encoded by WP_058122234.1.
- H+ [periplasm] + Salmochelin-S4-Fe-III [extracellular space] → H+ [cytosol] + Salmochelin-S4-Fe-III [periplasm]. Salmochelin S4 Fe III transport via ton system extracellular, no gene assigned.
- Toluene [extracellular space] ⇌ Toluene [periplasm]. Toluene  outer membrane porin transport, encoded by WP_058122234.1.
- Novobiocin [extracellular space] ⇌ Novobiocin [periplasm]. Novobiocin transport via diffusion (extracellular to periplasm), spontaneous (no gene).
- H+ [periplasm] + Novobiocin [periplasm] → H+ [cytosol] + Novobiocin [extracellular space]. Novobiocin transport via TolC system, encoded by (WP_038006485.1 and WP_058122844.1 and WP_058124135.1) or (WP_038006485.1 and WP_058124135.1 and WP_058124537.1).
- Rifampin [extracellular space] ⇌ Rifampin [periplasm]. Rifampin transport via diffusion (extracellular to periplasm), spontaneous (no gene).
- H+ [periplasm] + Rifampin [periplasm] → H+ [cytosol] + Rifampin [extracellular space]. Rifampin transport via TolC system, encoded by (WP_038006485.1 and WP_058122844.1 and WP_058124135.1) or (WP_038006485.1 and WP_058124135.1 and WP_058124537.1).